Organism: Bartonella rattimassiliensis 15908. Proteins placed by automatic annotation (unreviewed entries).

Other members. Genes: MCY_01231 (J1JGI1)

Pathway: S-adenosyl-L-methionine biosynthesis (amino-acid biosynthesis) in Bartonella rattimassiliensis 15908.
